A KEGG organism pathway
Organism: Komagataeibacter nataicola (Prokaryotes > Bacteria > Alphaproteobacteria > Komagataeibacter)
The steps and any description are KEGG's general ones. This genome's genes are matched to them by orthology.

Reaction sequence 1 (genes listed for only part of it):
1. UDP-N-acetyl-alpha-D-glucosamine => UDP-3-O-(3-hydroxytetradecanoyl)-N-acetylglucosamine. (3R)-3-Hydroxytetradecanoyl-[acyl-carrier protein] + UDP-N-acetyl-alpha-D-glucosamine <=> Acyl-carrier protein + UDP-3-O-(3-hydroxytetradecanoyl)-N-acetylglucosamine (R04567, EC 2.3.1.129). Catalysed by UDP-N-acetylglucosamine acyltransferase: B0W47_13040.
2. UDP-3-O-(3-hydroxytetradecanoyl)-N-acetylglucosamine => UDP-3-O-(3-hydroxytetradecanoyl)-D-glucosamine. UDP-3-O-(3-hydroxytetradecanoyl)-N-acetylglucosamine + H2O <=> UDP-3-O-(3-hydroxytetradecanoyl)-D-glucosamine + Acetate (R04587, EC 3.5.1.108). Catalysed by UDP-3-O-[3-hydroxymyristoyl] N-acetylglucosamine deacetylase: B0W47_03720.
3. UDP-3-O-(3-hydroxytetradecanoyl)-D-glucosamine => UDP-2,3-bis(3-hydroxytetradecanoyl)glucosamine. UDP-3-O-(3-hydroxytetradecanoyl)-D-glucosamine + (3R)-3-Hydroxytetradecanoyl-[acyl-carrier protein] <=> UDP-2,3-bis(3-hydroxytetradecanoyl)glucosamine + Acyl-carrier protein (R04550, EC 2.3.1.191). Catalysed by UDP-3-O-[3-hydroxymyristoyl] glucosamine N-acyltransferase: B0W47_13030.
4. UDP-2,3-bis(3-hydroxytetradecanoyl)glucosamine => Lipid X. UDP-2,3-bis(3-hydroxytetradecanoyl)glucosamine + H2O <=> UMP + Lipid X (R04549, EC 3.6.1.54). Catalysed by UDP-2,3-diacylglucosamine hydrolase: B0W47_13045.
5. UDP-2,3-bis(3-hydroxytetradecanoyl)glucosamine + Lipid X => Lipid A disaccharide. UDP-2,3-bis(3-hydroxytetradecanoyl)glucosamine + Lipid X <=> UDP + Lipid A disaccharide (R04606, EC 2.4.1.182). Catalysed by lipid-A-disaccharide synthase: B0W47_02795.
6. Lipid A disaccharide => 2,3,2'3'-Tetrakis(3-hydroxytetradecanoyl)-D-glucosaminyl-1,6-beta-D-glucosamine 1,4'-bisphosphate. ATP + Lipid A disaccharide <=> ADP + 2,3,2'3'-Tetrakis(3-hydroxytetradecanoyl)-D-glucosaminyl-1,6-beta-D-glucosamine 1,4'-bisphosphate (R04657, EC 2.7.1.130). Catalysed by tetraacyldisaccharide 4'-kinase: B0W47_02690.
7. 2,3,2'3'-Tetrakis(3-hydroxytetradecanoyl)-D-glucosaminyl-1,6-beta-D-glucosamine 1,4'-bisphosphate => 3-Deoxy-D-manno-octulosonyl-lipid IV(A). 2,3,2'3'-Tetrakis(3-hydroxytetradecanoyl)-D-glucosaminyl-1,6-beta-D-glucosamine 1,4'-bisphosphate + CMP-3-deoxy-D-manno-octulosonate <=> 3-Deoxy-D-manno-octulosonyl-lipid IV(A) + CMP (R04658, EC 2.4.99.12). Catalysed by 3-deoxy-D-manno-octulosonic-acid transferase: B0W47_02685.
8. 3-Deoxy-D-manno-octulosonyl-lipid IV(A) => KDO2-lipid IVA. 3-Deoxy-D-manno-octulosonyl-lipid IV(A) + CMP-3-deoxy-D-manno-octulosonate <=> KDO2-lipid IVA + CMP (R05074, EC 2.4.99.13). Catalysed by 3-deoxy-D-manno-octulosonic-acid transferase: B0W47_02685.
9. KDO2-lipid IVA => Lauroyl-KDO2-lipid IV(A). Dodecanoyl-[acyl-carrier protein] + KDO2-lipid IVA <=> Lauroyl-KDO2-lipid IV(A) + Acyl-carrier protein (R05146, EC 2.3.1.241). Catalysed by Kdo2-lipid IVA lauroyltransferase/acyltransferase: B0W47_02695.
10. Lauroyl-KDO2-lipid IV(A) => KDO2-lipid A. Reaction R05075. No gene is listed for this step.

Further reactions:
* D-Arabinose 5-phosphate => 3-Deoxy-D-manno-octulosonate 8-phosphate. 3-Deoxy-D-manno-octulosonate 8-phosphate + Orthophosphate <=> Phosphoenolpyruvate + D-Arabinose 5-phosphate + H2O (R03254, EC 2.5.1.55). Catalysed by 2-dehydro-3-deoxyphosphooctonate aldolase (KDO 8-P synthase): B0W47_03435.
* 3-Deoxy-D-manno-octulosonate => CMP-3-deoxy-D-manno-octulosonate. CTP + 3-Deoxy-D-manno-octulosonate <=> Diphosphate + CMP-3-deoxy-D-manno-octulosonate (R03351, EC 2.7.7.38). Catalysed by 3-deoxy-manno-octulosonate cytidylyltransferase (CMP-KDO synthetase): B0W47_02260.
* D-glycero-beta-D-manno-Heptose 7-phosphate => D-glycero-beta-D-manno-Heptose 1,7-bisphosphate. ATP + D-glycero-beta-D-manno-Heptose 7-phosphate <=> ADP + D-glycero-beta-D-manno-Heptose 1,7-bisphosphate (R05646, EC 2.7.1.167). Catalysed by D-beta-D-heptose 7-phosphate kinase / D-beta-D-heptose 1-phosphate adenosyltransferase: B0W47_06250.
* D-glycero-beta-D-manno-Heptose 1-phosphate => ADP-D-glycero-beta-D-manno-heptose. ATP + D-glycero-beta-D-manno-Heptose 1-phosphate <=> Diphosphate + ADP-D-glycero-beta-D-manno-heptose (R05644, EC 2.7.7.70). Catalysed by D-beta-D-heptose 7-phosphate kinase / D-beta-D-heptose 1-phosphate adenosyltransferase: B0W47_06250.
* ADP-D-glycero-beta-D-manno-heptose <=> ADP-L-glycero-beta-D-manno-heptose (R05176, EC 5.1.3.20). Catalysed by ADP-L-glycero-D-manno-heptose 6-epimerase: B0W47_11585.
* Octadecanoyl-[acyl-carrier protein] + H. pylori KDO2-lipid IVA <=> Stearoyl-KDO2-lipid IVA + Acyl-carrier protein (R12193, EC 2.3.1.-). Catalysed by Kdo2-lipid IVA lauroyltransferase/acyltransferase: B0W47_02695.
* D-Arabinose 5-phosphate <=> D-Ribulose 5-phosphate (R01530, EC 5.3.1.13). Catalysed by arabinose-5-phosphate isomerase: B0W47_13155.
* 3-Deoxy-D-manno-octulosonyl-lipid IV(A) + CMP-3-deoxy-D-manno-octulosonate <=> Di[3-deoxy-D-manno-octulosonyl]-lipid IV(A) + CMP (R06285, EC 2.4.99.13). Catalysed by 3-deoxy-D-manno-octulosonic-acid transferase: B0W47_02685.

Other genes on the map:
* B0W47_02775: heptosyltransferase [K02849; EC 2.4.99.25]

The pathway described above: Lipopolysaccharide biosynthesis - Komagataeibacter nataicola
KEGG pathway kna00540
Class: Metabolism > Glycan biosynthesis and metabolism

Lipopolysaccharide (LPS) is the major component of the outer membrane of Gram-negative bacteria consisting of three domains: a hydrophobic anchor called lipid A, a non-repeating core oligosaccharide (OS) and a repetitive glycan polymer called O-antigen or O-polysaccharide (O-PS). The enzymes for the biosynthesis of lipid A are well conserved among Gram-negative bacterial species. The core OS connecting lipid A with O-antigen is divided into inner and outer parts. Five core types, K-12 and R1-R4, are identified in Escherichia coli, with the common inner part composed of Kdo (ketodeoxyoctulosonic acid) and Hep (heptose) residues and the outer part made of various sugar residues. O-antigen is the most variable part used for serotyping of pathogenic Escherichia coli, where about 170 types are known. All three domains are involved in toxicity, pathogenicity, antimicrobial resistance and other activities.
